Organism: Ceratophyllum demersum
Source: MapMan bin assignment (PLAZA 5.0)

Genes assigned to this bin (4):
CDE02G2822 CDE02G4464 CDE05G0786 CDE05G0819

MapMan bin: Protein homeostasis > proteolysis > metallopeptidase activities > aminopeptidase activities > M17-class leucyl aminopeptidase (LAP)
Identifier: 19.4.5.6.3
Parent bin: Protein homeostasis > proteolysis > metallopeptidase activities > aminopeptidase activities
